(R)-mevalonate biosynthesis in Aspergillus niger CBS 513.88

Class: Metabolic intermediate biosynthesis. Proteins placed by automatic annotation (unreviewed entries).

Sub-pathway: (R)-mevalonate from acetyl-CoA
Step 3 of 3: hydroxymethylglutaryl-CoA reductase (NADPH) (EC 1.1.1.34). Genes: An04g00610 (A2QHP7), An07g08280 (A2QP57)
  (R)-mevalonate + 2 NADP(+) + CoA = (3S)-3-hydroxy-3-methylglutaryl-CoA + 2 NADPH + 2 H(+) [RHEA:15989]
